A KEGG organism pathway
Organism: Streptomyces bingchenggensis (Prokaryotes > Bacteria > Actinomycetota > Streptomyces)
Projected from a reference pathway through KEGG orthologs, so not all of it need apply to this organism.

[Reaction sequence 1]
Step 1: Propanoyl-CoA => (S)-Methylmalonyl-CoA. ATP + Propanoyl-CoA + HCO3- <=> ADP + Orthophosphate + (S)-Methylmalonyl-CoA (R01859, EC 6.4.1.3). Catalysed by acetyl-CoA/propionyl-CoA/long-chain acyl-CoA carboxylase, biotin carboxylase, biotin carboxyl carrier protein: SBI_04611, SBI_06761; propionyl-CoA/long-chain acyl-CoA carboxylase carboxyl transferase subunit: SBI_04601; acyl-CoA carboxylase epsilon subunit: SBI_04602.
Step 2: (S)-Methylmalonyl-CoA <=> (R)-Methylmalonyl-CoA. (R)-Methylmalonyl-CoA <=> (S)-Methylmalonyl-CoA (R02765, EC 5.1.99.1). Catalysed by methylmalonyl-CoA/ethylmalonyl-CoA epimerase: SBI_03754.
Step 3: (R)-Methylmalonyl-CoA <=> Succinyl-CoA (R00833, EC 5.4.99.2). Catalysed by methylmalonyl-CoA mutase: SBI_01774, SBI_01775; methylmalonyl-CoA mutase, N-terminal domain: SBI_04700.

[Further reactions]
* Propenoyl-CoA <=> 3-Hydroxypropionyl-CoA. 3-Hydroxypropionyl-CoA <=> Propenoyl-CoA + H2O (R03045, EC 4.2.1.17). Catalysed by enoyl-CoA hydratase: echA6 (SBI_03657); 3-hydroxyacyl-CoA dehydrogenase / enoyl-CoA hydratase / 3-hydroxybutyryl-CoA epimerase: SBI_02642.
* 3-Oxopropanoate => Acetyl-CoA. 3-Oxopropanoate + CoA + NAD+ <=> Acetyl-CoA + CO2 + NADH + H+ (R00705, EC 1.2.1.18, 1.2.1.27). Catalysed by malonate-semialdehyde dehydrogenase (acetylating) / methylmalonate-semialdehyde dehydrogenase: SBI_00592, SBI_00797, SBI_07024.
* 3-Oxopropanoate => Acetyl-CoA. 3-Oxopropanoate + CoA + NADP+ <=> Acetyl-CoA + CO2 + NADPH + H+ (R00706, EC 1.2.1.18). Catalysed by malonate-semialdehyde dehydrogenase (acetylating) / methylmalonate-semialdehyde dehydrogenase: SBI_00592, SBI_00797, SBI_07024.
* Propanoyl-CoA <=> Propionyladenylate. Propionyladenylate + CoA <=> AMP + Propanoyl-CoA (R00926, EC 6.2.1.1, 6.2.1.17). Catalysed by acetyl-CoA synthetase: SBI_00994, SBI_02959, SBI_05828; propionyl-CoA synthetase: SBI_01198.
* Propionyladenylate <=> Propanoate. ATP + Propanoate <=> Diphosphate + Propionyladenylate (R01354, EC 6.2.1.1, 6.2.1.17). Catalysed by acetyl-CoA synthetase: SBI_00994, SBI_02959, SBI_05828; propionyl-CoA synthetase: SBI_01198.
* Propanoate <=> Propanoyl-CoA. ATP + Propanoate + CoA <=> ADP + Orthophosphate + Propanoyl-CoA (R00920, EC 6.2.1.13). Catalysed by acetate---CoA ligase (ADP-forming): SBI_06293.
* Propanoyl phosphate <=> Propanoyl-CoA. Propanoyl-CoA + Orthophosphate <=> Propanoyl phosphate + CoA (R00921, EC 2.3.1.8). Catalysed by phosphate acetyltransferase: pta (SBI_03732).
* Thiamin diphosphate + 2-Oxobutanoate => 2-(alpha-Hydroxypropyl)thiamine diphosphate. 2-Oxobutanoate + Thiamin diphosphate <=> 2-(alpha-Hydroxypropyl)thiamine diphosphate + CO2 (R10996, EC 1.2.4.4). Catalysed by 2-oxoisovalerate dehydrogenase E1 component subunit alpha: SBI_05430, SBI_05443; 2-oxoisovalerate dehydrogenase E1 component subunit beta: SBI_05444, SBI_05431.
* 2-(alpha-Hydroxypropyl)thiamine diphosphate + Enzyme N6-(lipoyl)lysine <=> Enzyme N6-(S-propyldihydrolipoyl)lysine + Thiamin diphosphate (R10997, EC 1.2.4.4). Catalysed by 2-oxoisovalerate dehydrogenase E1 component subunit alpha: SBI_05430, SBI_05443; 2-oxoisovalerate dehydrogenase E1 component subunit beta: SBI_05444, SBI_05431.
* Enzyme N6-(S-propyldihydrolipoyl)lysine => Enzyme N6-(dihydrolipoyl)lysine + Propanoyl-CoA. Propanoyl-CoA + Enzyme N6-(dihydrolipoyl)lysine <=> CoA + Enzyme N6-(S-propyldihydrolipoyl)lysine (R10998, EC 2.3.1.168). Catalysed by 2-oxoisovalerate dehydrogenase E2 component (dihydrolipoyl transacylase): SBI_05445, SBI_05432.
* Enzyme N6-(dihydrolipoyl)lysine => Enzyme N6-(lipoyl)lysine. Enzyme N6-(dihydrolipoyl)lysine + NAD+ <=> Enzyme N6-(lipoyl)lysine + NADH + H+ (R07618, EC 1.8.1.4). Catalysed by dihydrolipoyl dehydrogenase: lpdA2 (SBI_07790), lpdA3 (SBI_09038), lpdA1 (SBI_03053).
* Propanoate <=> Propanoyl phosphate. ATP + Propanoate <=> ADP + Propanoyl phosphate (R01353, EC 2.7.2.1). Catalysed by acetate kinase: ackA (SBI_03733).
* beta-Alanine <=> 3-Oxopropanoate. beta-Alanine + 2-Oxoglutarate <=> 3-Oxopropanoate + L-Glutamate (R00908, EC 2.6.1.19). Catalysed by 4-aminobutyrate aminotransferase: SBI_00434, SBI_02886; 4-aminobutyrate aminotransferase / (S)-3-amino-2-methylpropionate transaminase / 5-aminovalerate transaminase: SBI_03429.
* Acetyl-CoA => Malonyl-CoA. ATP + Acetyl-CoA + HCO3- <=> ADP + Orthophosphate + Malonyl-CoA (R00742, EC 6.4.1.2). Catalysed by acetyl-CoA carboxylase, biotin carboxylase subunit: SBI_02770; acetyl-CoA carboxylase biotin carboxyl carrier protein: SBI_02769; acetyl-CoA/propionyl-CoA/long-chain acyl-CoA carboxylase, biotin carboxylase, biotin carboxyl carrier protein: SBI_04611, SBI_06761.
* (S)-Methylmalonate semialdehyde => Propanoyl-CoA. (S)-Methylmalonate semialdehyde + CoA + NAD+ <=> Propanoyl-CoA + CO2 + NADH + H+ (R00935, EC 1.2.1.27). Catalysed by malonate-semialdehyde dehydrogenase (acetylating) / methylmalonate-semialdehyde dehydrogenase: SBI_00592, SBI_00797, SBI_07024.
* Succinate <=> Succinyl-CoA. ATP + Succinate + CoA <=> ADP + Orthophosphate + Succinyl-CoA (R00405, EC 6.2.1.5). Catalysed by succinyl-CoA synthetase alpha subunit: SBI_02712, sucD (SBI_04759); succinyl-CoA synthetase beta subunit: sucC (SBI_02713), sucC (SBI_04760).

This pathway is Propanoate metabolism - Streptomyces bingchenggensis.
KEGG pathway sbh00640
Class: Metabolism > Carbohydrate metabolism

[Modules complete in this genome]
* Propanoyl-CoA metabolism, propanoyl-CoA => succinyl-CoA (M00741)
